Organism: Pedobacter chinensis. Proteins placed by automatic annotation (unreviewed entries).

Sub-pathway: (S)-dihydroorotate from bicarbonate
Step 1 of 3: carbamoyl-phosphate synthase (glutamine-hydrolyzing) (EC 6.3.5.5); glutaminase (EC 3.5.1.2). Genes: carA (DU508_18045, A0A369PUY1)
  hydrogencarbonate + L-glutamine + 2 ATP + H2O = carbamoyl phosphate + L-glutamate + 2 ADP + phosphate + 2 H(+) [RHEA:18633]
  L-glutamine + H2O = L-glutamate + NH4(+) [RHEA:15889]
Step 2 of 3: aspartate carbamoyltransferase (EC 2.1.3.2). Genes: pyrB (DU508_17765, A0A369PZB0)
  carbamoyl phosphate + L-aspartate = N-carbamoyl-L-aspartate + phosphate + H(+) [RHEA:20013]

Sub-pathway: orotate from (S)-dihydroorotate (quinone route)
Step 1 of 1: dihydroorotate dehydrogenase (quinone) (EC 1.3.5.2). Genes: pyrD (DU508_13315, A0A369PVM7)
  (S)-dihydroorotate + a quinone = orotate + a quinol [RHEA:30187]

Sub-pathway: UMP from orotate
Step 1 of 2: orotate phosphoribosyltransferase (EC 2.4.2.10). Genes: pyrE (DU508_15750, A0A369PTW0)
  orotidine 5'-phosphate + diphosphate = orotate + 5-phospho-alpha-D-ribose 1-diphosphate [RHEA:10380]
Step 2 of 2: orotidine-5'-phosphate decarboxylase (EC 4.1.1.23). Genes: pyrF (DU508_04885, A0A369Q056)
  orotidine 5'-phosphate + H(+) = UMP + CO2 [RHEA:11596]

Pathway: UMP biosynthesis via de novo pathway (pyrimidine metabolism) in Pedobacter chinensis.
